MapMan bin: Multi-process regulation > Programmed Cell Death (PCD) system > vacuole-mediated cell death > metacaspase-like regulator (MCP2)
Species: Carpinus fangiana
Database: MapMan bin assignment (PLAZA 5.0)
Identifier: 27.2.4.3
Parent bin: Multi-process regulation > Programmed Cell Death (PCD) system > vacuole-mediated cell death

Genes assigned to this bin (2):
- Cfa017766
- Cfa019903
